Aromatic Acid Breakdown in Thalassobaculum salexigens DSM 19539
Subsystem of EMBL GEMs Thalassobaculum salexigens DSM 19539, a genome-scale metabolic model of Thalassobaculum salexigens DSM 19539. It holds 3 reactions and 2 genes.
The model file names no subsystems; reactions are grouped by the subsystem or pathway that their identifiers have in BiGG, VMH, KEGG or MetaCyc, so a group may be only a fragment of its pathway.

1. HPA permease (3HOXPACt2pp)
   H+ [periplasm] + 3 Hydroxyphenylacetic acid [periplasm] → H+ [cytosol] + 3 Hydroxyphenylacetic acid [cytosol]
   Genes: WP_038013537.1

2. HPA monooxygenase (3HPAOX), EC 1.14.14.9
   H+ + Nicotinamide adenine dinucleotide - reduced + O2 + 3 Hydroxyphenylacetic acid → H2O + Nicotinamide adenine dinucleotide + 3-4-Dihydroxyphenylacetate  (cytosol)

3. Phenylacetic acid transport via outer membrane porin (PACt1)
   Phenylacetic acid [extracellular space] ⇌ Phenylacetic acid [periplasm]
   Genes: WP_028792562.1